Porphyrin and chlorophyll metabolism in Candidatus Palibaumannia cicadellinicola
Subsystem of KBase model GCF_001269425.1, a genome-scale metabolic model of Candidatus Palibaumannia cicadellinicola. It holds 18 reactions and 2 genes.
The model file names no subsystems; reactions are grouped by the subsystem or pathway that their identifiers have in BiGG, VMH, KEGG or MetaCyc, so a group may be only a fragment of its pathway.

reaction | equation | compartment | EC | gene rule | PMID
rxn06937_c0: L-Glutamate:tRNA(Glu) ligase (AMP-forming) | ATP + L-Glutamate + tRNA-Glu -> PPi + AMP + H+ + L-Glutamyl-tRNA-Glu | cytosol | 6.1.1.17, 6.1.1.24 | AB162_RS01935 | -
rxn02897_c0: Nicotinate-nucleotide:dimethylbenzimidazole phospho-D-ribosyltransferase | Nicotinate ribonucleotide + Dimethylbenzimidazole -> H+ + Niacin + alpha-Ribazole 5'-phosphate | cytosol | 2.4.2.21 | - | -
rxn03150_c0: alpha-ribazole 5-phosphate phosphatase | H2O + alpha-Ribazole 5'-phosphate -> Phosphate + alpha-Ribazole | cytosol | 3.1.3.73 | - | -
rxn03538_c0: Adenosylcobalamin 5'-phosphate synthase | alpha-Ribazole + Adenosylcobinamide-GDP -> H+ + GMP + Calomide | cytosol | 2.7.8.26 | - | -
rxn00056_c0: Fe(II):oxygen oxidoreductase | 2 H2O + 4 fe3 -> O2 + 4 H+ + 4 Fe2+ | cytosol | 1.16.3.1 | - | -
rxn00224_c0: protoheme ferro-lyase (protoporphyrin-forming) | Protoporphyrin + Fe2+ -> Heme + 2 H+ | cytosol | 4.99.1.1 | - | -
rxn08707_c0: protoheme IX farnesyltransferase | H2O + Heme + Farnesyldiphosphate <-> PPi + H+ + hemeO | cytosol | 2.5.1.- | AB162_RS01050 | -
rxn02056_c0: S-Adenosyl-L-methionine:uroporphyrin-III C-methyltransferase | Sirohydrochlorin + Fe2+ -> 2 H+ + Siroheme | cytosol | 4.99.1.4 | - | -
rxn05029_c0: ATP:cobinamide Cobeta-adenosyltransferase | ATP + H+ + Cobinamide -> Triphosphate + Adenosyl cobinamide | cytosol | 2.5.1.17 | - | -
rxn03536_c0: Adenosyl cobinamide kinase | ATP + Adenosyl cobinamide -> ADP + H+ + Adenosyl cobinamide phosphate | cytosol | 2.7.1.156 | - | -
rxn03537_c0: Adenosyl cobinamide phosphate guanyltransferase | GTP + Adenosyl cobinamide phosphate -> PPi + H+ + Adenosylcobinamide-GDP | cytosol | 2.7.7.62 | - | -
rxn02304_c0: Protoporphyrinogen-IX:oxygen oxidoreductase | 6 H2O + 2 Protoporphyrin -> 3 O2 + 2 ProtoporphyrinogenIX | cytosol | 1.3.3.4 | - | -
rxn00029_c0: 5-aminolevulinate hydro-lyase (adding 5-aminolevulinate and cyclizing; porphobilinogen-forming) | 2 5-Aminolevulinate -> 2 H2O + H+ + Porphobilinogen | cytosol | 4.2.1.24 | - | -
rxn00060_c0: porphobilinogen:(4-[2-carboxyethyl]-3-[carboxymethyl]pyrrol-2-yl)methyltransferase (hydrolysing) | H2O + 4 Porphobilinogen -> 4 NH3 + Hydroxymethylbilane | cytosol | 2.5.1.61, 4.3.1.8 | - | -
rxn02264_c0: Hydroxymethylbilane hydro-lyase(cyclizing) | Hydroxymethylbilane -> H2O + UroporphyrinogenIII | cytosol | 4.2.1.75 | - | -
rxn02287_c0: S-Adenosyl-L-methionine:uroporphyrin-III C-methyltransferase | 2 S-Adenosyl-L-methionine + UroporphyrinogenIII -> 2 S-Adenosyl-homocysteine + H+ + Precorrin 2 | cytosol | 2.1.1.107 | - | -
rxn02774_c0: S-Adenosyl-L-methionine:uroporphyrin-III C-methyltransferase | NAD + Precorrin 2 -> NADH + 2 H+ + Sirohydrochlorin | cytosol | 1.3.1.76 | - | -
rxn02288_c0: Uroporphyrinogen-III carboxy-lyase | 4 H+ + UroporphyrinogenIII -> 4 CO2 + CoproporphyrinogenIII | cytosol | 4.1.1.37 | - | -